Organism: Bradyrhizobium lablabi. Proteins placed by automatic annotation (unreviewed entries).

Member: diacylglycerol O-acyltransferase (EC 2.3.1.20). Genes: CQ14_04730 (A0A0R3M6N7), SAMN05444159_1451 (A0A1M6M264)
  an acyl-CoA + a 1,2-diacyl-sn-glycerol = a triacyl-sn-glycerol + CoA [RHEA:10868]

Pathway: triacylglycerol biosynthesis (glycerolipid metabolism) in Bradyrhizobium lablabi.
